1,6-anhydro-N-acetylmuramate degradation in Rheinheimera mesophila

Class: Amino-sugar metabolism. Proteins placed by automatic annotation (unreviewed entries).

Member: anhydro-N-acetylmuramic acid kinase (EC 2.7.1.170). Genes: anmK (EIK76_05505, A0A3P3QQI5)
  1,6-anhydro-N-acetyl-beta-muramate + ATP + H2O = N-acetyl-D-muramate 6-phosphate + ADP + H(+) [RHEA:24952]
